CTP biosynthesis via de novo pathway in Thermosipho japonicus

Class: Pyrimidine metabolism. Proteins placed by automatic annotation (unreviewed entries).

Sub-pathway: UDP from UMP (UMPK route)
Step 1 of 1: UMP kinase (EC 2.7.4.22). Genes: pyrH (HNP65_001066, A0A841GSL3)
  UMP + ATP = UDP + ADP [RHEA:24400]

Sub-pathway: CTP from UDP
Step 2 of 2: CTP synthase (glutamine hydrolyzing) (EC 6.3.4.2). Genes: pyrG (HNP65_001379, A0A841GKK5)
  UTP + L-glutamine + ATP + H2O = CTP + L-glutamate + ADP + phosphate + 2 H(+) [RHEA:26426]
  L-glutamine + H2O = L-glutamate + NH4(+) [RHEA:15889]
  UTP + NH4(+) + ATP = CTP + ADP + phosphate + 2 H(+) [RHEA:16597]
